One subsystem of EMBL GEMs Acidovorax delafieldii CCH4 A2, a genome-scale metabolic model of Acidovorax delafieldii CCH4 A2: 13 reactions and 17 genes.
The model file names no subsystems; reactions are grouped by the subsystem or pathway that their identifiers have in BiGG, VMH, KEGG or MetaCyc, so a group may be only a fragment of its pathway.

1. Aspartate kinase, EC 2.7.2.4
   L-Aspartate + ATP <-> 4-Phospho-L-aspartate + ADP  (cytosol)
   Genes: WP_060980001.1

2. Aspartate-semialdehyde dehydrogenase, EC 1.2.1.11
   L-Aspartate 4-semialdehyde + NADP+ + Phosphate <-> 4-Phospho-L-aspartate + H+ + NADPH  (cytosol)
   Genes: WP_023836467.1

3. L-allo-threonine dehydrogenase, EC 1.1.1.381
   L-Allo-threonine + NADP+ <-> L-2-Amino-3-oxobutanoate + H+ + NADPH  (cytosol)

4. Homoserine dehydrogenase (NADPH), EC 1.1.1.3
   L-Homoserine + NADP+ <-> L-Aspartate 4-semialdehyde + H+ + NADPH  (cytosol)
   Genes: WP_060980164.1

5. Dihydrodipicolinate synthase
   L-Aspartate 4-semialdehyde + Pyruvate -> 2,3-Dihydrodipicolinate + H+ + 2 H2O  (cytosol)
   Genes: WP_060977297.1 or WP_060978455.1

6. Dihydrodipicolinate reductase (NADPH), EC 1.3.1.26
   2,3-Dihydrodipicolinate + H+ + NADPH -> NADP+ + 2,3,4,5-Tetrahydrodipicolinate  (cytosol)
   Genes: WP_060976912.1

7. Tetrahydrodipicolinate succinylase, EC 2.3.1.117
   H2O + Succinyl-CoA + 2,3,4,5-Tetrahydrodipicolinate -> CoA + N-Succinyl-2-L-amino-6-oxoheptanedioate  (cytosol)
   Genes: WP_060977619.1

8. Succinyldiaminopimelate transaminase, EC 2.6.1.17
   2-Oxoglutarate + N-Succinyl-LL-2,6-diaminoheptanedioate <-> L-Glutamate + N-Succinyl-2-L-amino-6-oxoheptanedioate  (cytosol)
   Genes: WP_060979039.1 or WP_060979591.1

9. Homoserine kinase, EC 2.7.1.39
   ATP + L-Homoserine -> ADP + H+ + O-Phospho-L-homoserine  (cytosol)
   Genes: WP_060978058.1

10. Threonine synthase, EC 4.2.3.1
   H2O + O-Phospho-L-homoserine -> Phosphate + L-Threonine  (cytosol)
   Genes: WP_060980149.1 or WP_099046545.1

11. Succinyl-diaminopimelate desuccinylase, EC 3.5.1.18
   H2O + N-Succinyl-LL-2,6-diaminoheptanedioate -> LL-2,6-Diaminoheptanedioate + Succinate  (cytosol)
   Genes: WP_060977308.1 or WP_060977650.1

12. Diaminopimelate epimerase, EC 5.1.1.7
   LL-2,6-Diaminoheptanedioate <-> Meso-2,6-Diaminoheptanedioate  (cytosol)
   Genes: WP_060977139.1

13. Diaminopimelate decarboxylase, EC 4.1.1.20
   Meso-2,6-Diaminoheptanedioate + H+ -> CO2 + L-Lysine  (cytosol)
   Genes: WP_060976932.1 or WP_060979938.1

Genes: WP_023836467.1, WP_060980001.1, WP_060976932.1, WP_060979938.1, WP_060977139.1, WP_060976912.1, WP_060977297.1, WP_060978455.1, WP_060980164.1, WP_060978058.1, WP_060977308.1, WP_060977650.1, WP_060979039.1, WP_060979591.1, WP_060977619.1, WP_060980149.1, WP_099046545.1

Subsystem: Threonine and Lysine Metabolism